Protein biosynthesis > translation initiation > Pre-Initiation Complex (PIC) module > eIF3 mRNA-to-PIC binding complex > component eIF3k
Solanum tuberosum, MapMan bin assignment (PLAZA 5.0)

Identifier: 17.4.1.3.11
Parent bin: Protein biosynthesis > translation initiation > Pre-Initiation Complex (PIC) module > eIF3 mRNA-to-PIC binding complex

Genes assigned to this bin (1):
- LOC102585284 (eukaryotic translation initiation factor 3 subunit K)
